L-proline biosynthesis in Papilio xuthus

Class: Amino-acid biosynthesis. Proteins placed by automatic annotation (unreviewed entries).

Sub-pathway: L-glutamate 5-semialdehyde from L-glutamate
Step 2 of 2: glutamate-5-semialdehyde dehydrogenase (EC 1.2.1.41); glutamate 5-kinase (EC 2.7.2.11). Genes: RR46_11555 (A0A194PRA6)
  L-glutamate 5-semialdehyde + phosphate + NADP(+) = L-glutamyl 5-phosphate + NADPH + H(+) [RHEA:19541]
  L-glutamate + ATP = L-glutamyl 5-phosphate + ADP [RHEA:14877]

Sub-pathway: L-glutamate 5-semialdehyde from L-ornithine
Step 1 of 1: ornithine aminotransferase (EC 2.6.1.13). Genes: RR46_12066 (A0A194PP28)
  a 2-oxocarboxylate + L-ornithine = L-glutamate 5-semialdehyde + an L-alpha-amino acid [RHEA:13877]

Sub-pathway: L-proline from L-glutamate 5-semialdehyde
Step 1 of 1: pyrroline-5-carboxylate reductase (EC 1.5.1.2). Genes: RR46_07233 (A0A194PVS3), RR46_07489 (A0A194Q6L9)
  L-proline + NADP(+) = (S)-1-pyrroline-5-carboxylate + NADPH + 2 H(+) [RHEA:14109]
  L-proline + NAD(+) = (S)-1-pyrroline-5-carboxylate + NADH + 2 H(+) [RHEA:14105]

Not placed at a step:
Other members. Genes: I4DPL7
